ecModel_batch_improved (Yeast-Species-GEMs, ec_Lachancea_thermotolerans_GEM): Glycerolipid metabolism (part 4 of 5)
Organism: Lachancea thermotolerans
572 reactions and 27 genes.

reaction | equation | compartment | EC | gene rule | PMID
1-acyl-sn-glycerol-3-phosphate acyltransferase (1-16:1, 2-18:1), ER membrane (No2) | 0.0037037 prot_C5DNA5 [cytoplasm] + pmet_r_2335 [endoplasmic reticulum membrane] => CoA [endoplasmic reticulum membrane] + phosphatidate (1-16:1, 2-18:1) [endoplasmic reticulum membrane] | several | - | C5DNA5_LACTC | -
glycerol-3-phosphate acyltransferase (18:0), ER membrane | stearoyl-CoA + glycerol 3-phosphate => CoA + 1-acyl-sn-glycerol 3-phosphate (18:0) | endoplasmic reticulum membrane | 2.3.1.15, 2.3.1.42 | C5DJK4_LACTC or C5DHV5_LACTC | -
1-acyl-sn-glycerol-3-phosphate acyltransferase (1-18:0, 2-16:1), ER membrane | palmitoleoyl-CoA(4-) + 1-acyl-sn-glycerol 3-phosphate (18:0) => CoA + phosphatidate (1-18:0, 2-16:1) | endoplasmic reticulum membrane | 2.3.1.23, 2.3.1.51 | C5DNA5_LACTC | -
PA phosphatase (1-18:0, 2-16:1), ER membrane | H2O + phosphatidate (1-18:0, 2-16:1) => phosphate + diglyceride (1-18:0, 2-16:1) | endoplasmic reticulum membrane | 3.1.3.4 | C5DL43_LACTC | -
1-acyl-sn-glycerol-3-phosphate acyltransferase (1-18:0, 2-18:1), ER membrane (arm) | oleoyl-CoA + 1-acyl-sn-glycerol 3-phosphate (18:0) => pmet_r_2337 | endoplasmic reticulum membrane | - | C5DFB6_LACTC or C5DNA5_LACTC | -
1-acyl-sn-glycerol-3-phosphate acyltransferase (1-18:0, 2-18:1), ER membrane (No1) | 0.0037037 prot_C5DFB6 [cytoplasm] + pmet_r_2337 [endoplasmic reticulum membrane] => CoA [endoplasmic reticulum membrane] + phosphatidate (1-18:0, 2-18:1) [endoplasmic reticulum membrane] | several | - | C5DFB6_LACTC | -
PA phosphatase (1-18:0, 2-18:1), ER membrane | H2O + phosphatidate (1-18:0, 2-18:1) => phosphate + diglyceride (1-18:0, 2-18:1) | endoplasmic reticulum membrane | 3.1.3.4 | C5DL43_LACTC | -
1-acyl-sn-glycerol-3-phosphate acyltransferase (1-18:0, 2-18:1), ER membrane (No2) | 0.0037037 prot_C5DNA5 [cytoplasm] + pmet_r_2337 [endoplasmic reticulum membrane] => CoA [endoplasmic reticulum membrane] + phosphatidate (1-18:0, 2-18:1) [endoplasmic reticulum membrane] | several | - | C5DNA5_LACTC | -
glycerol-3-phosphate acyltransferase (18:1), ER membrane | oleoyl-CoA + glycerol 3-phosphate => CoA + 1-acyl-sn-glycerol 3-phosphate (18:1) | endoplasmic reticulum membrane | 2.3.1.15, 2.3.1.42 | C5DJK4_LACTC or C5DHV5_LACTC | -
1-acyl-sn-glycerol-3-phosphate acyltransferase (1-18:1, 2-16:1), ER membrane | palmitoleoyl-CoA(4-) + 1-acyl-sn-glycerol 3-phosphate (18:1) => CoA + phosphatidate (1-18:1, 2-16:1) | endoplasmic reticulum membrane | 2.3.1.23, 2.3.1.51 | C5DNA5_LACTC | -
PA phosphatase (1-18:1, 2-16:1), ER membrane | H2O + phosphatidate (1-18:1, 2-16:1) => phosphate + diglyceride (1-18:1, 2-16:1) | endoplasmic reticulum membrane | 3.1.3.4 | C5DL43_LACTC | -
1-acyl-sn-glycerol-3-phosphate acyltransferase (1-18:1, 2-18:1), ER membrane (arm) | oleoyl-CoA + 1-acyl-sn-glycerol 3-phosphate (18:1) => pmet_r_2339 | endoplasmic reticulum membrane | - | C5DFB6_LACTC or C5DNA5_LACTC | -
1-acyl-sn-glycerol-3-phosphate acyltransferase (1-18:1, 2-18:1), ER membrane (No1) | 0.0037037 prot_C5DFB6 [cytoplasm] + pmet_r_2339 [endoplasmic reticulum membrane] => CoA [endoplasmic reticulum membrane] + phosphatidate (1-18:1, 2-18:1) [endoplasmic reticulum membrane] | several | - | C5DFB6_LACTC | -
PA phosphatase (1-18:1, 2-18:1), ER membrane | H2O + phosphatidate (1-18:1, 2-18:1) => phosphate + diglyceride (1-18:1, 2-18:1) | endoplasmic reticulum membrane | 3.1.3.4 | C5DL43_LACTC | -
1-acyl-sn-glycerol-3-phosphate acyltransferase (1-18:1, 2-18:1), ER membrane (No2) | 0.0037037 prot_C5DNA5 [cytoplasm] + pmet_r_2339 [endoplasmic reticulum membrane] => CoA [endoplasmic reticulum membrane] + phosphatidate (1-18:1, 2-18:1) [endoplasmic reticulum membrane] | several | - | C5DNA5_LACTC | -
dihydroxyacetone phosphate acyltransferase (16:0), ER membrane | palmitoyl-CoA + dihydroxyacetone phosphate => CoA + acylglycerone phosphate (16:0) | endoplasmic reticulum membrane | 2.3.1.15, 2.3.1.42 | C5DJK4_LACTC or C5DHV5_LACTC | -
dihydroxyacetone phosphate acyltransferase (16:1), ER membrane | palmitoleoyl-CoA(4-) + dihydroxyacetone phosphate => CoA + acylglycerone phosphate (16:1) | endoplasmic reticulum membrane | 2.3.1.15, 2.3.1.42 | C5DJK4_LACTC or C5DHV5_LACTC | -
dihydroxyacetone phosphate acyltransferase (18:0), ER membrane | stearoyl-CoA + dihydroxyacetone phosphate => CoA + acylglycerone phosphate (18:0) | endoplasmic reticulum membrane | 2.3.1.15, 2.3.1.42 | C5DJK4_LACTC or C5DHV5_LACTC | -
dihydroxyacetone phosphate acyltransferase (18:1), ER membrane | oleoyl-CoA + dihydroxyacetone phosphate => CoA + acylglycerone phosphate (18:1) | endoplasmic reticulum membrane | 2.3.1.15, 2.3.1.42 | C5DJK4_LACTC or C5DHV5_LACTC | -
glycerol-3-phosphate acyltransferase (16:0), lipid particle | glycerol 3-phosphate + palmitoyl-CoA => CoA + 1-acyl-sn-glycerol 3-phosphate (16:0) | lipid particle | 2.3.1.15, 2.3.1.42 | C5DJK4_LACTC or C5DHV5_LACTC | -
1-acyl-sn-glycerol-3-phosphate acyltransferase (1-16:0, 2-18:1), lipid particle (arm) | oleoyl-CoA + 1-acyl-sn-glycerol 3-phosphate (16:0) => pmet_r_2340 | lipid particle | - | C5DFB6_LACTC or C5DJP9_LACTC | -
1-acyl-sn-glycerol-3-phosphate acyltransferase (1-16:0, 2-18:1), lipid particle (No1) | 0.0037037 prot_C5DFB6 [cytoplasm] + pmet_r_2340 [lipid particle] => CoA [lipid particle] + phosphatidate (1-16:0, 2-18:1) [lipid particle] | several | - | C5DFB6_LACTC | -
1-acyl-sn-glycerol-3-phosphate acyltransferase (1-16:0, 2-18:1), lipid particle (No2) | pmet_r_2340 [lipid particle] + 0.00015579 prot_C5DJP9 [cytoplasm] => CoA [lipid particle] + phosphatidate (1-16:0, 2-18:1) [lipid particle] | several | - | C5DJP9_LACTC | -
glycerol-3-phosphate acyltransferase (16:1), lipid particle | glycerol 3-phosphate + palmitoleoyl-CoA(4-) => CoA + 1-acyl-sn-glycerol 3-phosphate (16:1) | lipid particle | 2.3.1.15, 2.3.1.42 | C5DJK4_LACTC or C5DHV5_LACTC | -
1-acyl-sn-glycerol-3-phosphate acyltransferase (1-16:1, 2-18:1), lipid particle (arm) | oleoyl-CoA + 1-acyl-sn-glycerol 3-phosphate (16:1) => pmet_r_2341 | lipid particle | - | C5DFB6_LACTC or C5DJP9_LACTC | -
1-acyl-sn-glycerol-3-phosphate acyltransferase (1-16:1, 2-18:1), lipid particle (No1) | 0.0037037 prot_C5DFB6 [cytoplasm] + pmet_r_2341 [lipid particle] => CoA [lipid particle] + phosphatidate (1-16:1, 2-18:1) [lipid particle] | several | - | C5DFB6_LACTC | -
1-acyl-sn-glycerol-3-phosphate acyltransferase (1-16:1, 2-18:1), lipid particle (No2) | 0.00015579 prot_C5DJP9 [cytoplasm] + pmet_r_2341 [lipid particle] => CoA [lipid particle] + phosphatidate (1-16:1, 2-18:1) [lipid particle] | several | - | C5DJP9_LACTC | -
glycerol-3-phosphate acyltransferase (18:0), lipid particle | glycerol 3-phosphate + stearoyl-CoA => CoA + 1-acyl-sn-glycerol 3-phosphate (18:0) | lipid particle | 2.3.1.15, 2.3.1.42 | C5DJK4_LACTC or C5DHV5_LACTC | -
1-acyl-sn-glycerol-3-phosphate acyltransferase (1-18:0, 2-18:1), lipid particle (arm) | oleoyl-CoA + 1-acyl-sn-glycerol 3-phosphate (18:0) => pmet_r_2342 | lipid particle | - | C5DFB6_LACTC or C5DJP9_LACTC | -
1-acyl-sn-glycerol-3-phosphate acyltransferase (1-18:0, 2-18:1), lipid particle (No1) | 0.0037037 prot_C5DFB6 [cytoplasm] + pmet_r_2342 [lipid particle] => CoA [lipid particle] + phosphatidate (1-18:0, 2-18:1) [lipid particle] | several | - | C5DFB6_LACTC | -
1-acyl-sn-glycerol-3-phosphate acyltransferase (1-18:0, 2-18:1), lipid particle (No2) | 0.00015579 prot_C5DJP9 [cytoplasm] + pmet_r_2342 [lipid particle] => CoA [lipid particle] + phosphatidate (1-18:0, 2-18:1) [lipid particle] | several | - | C5DJP9_LACTC | -
glycerol-3-phosphate acyltransferase (18:1), lipid particle | glycerol 3-phosphate + oleoyl-CoA => CoA + 1-acyl-sn-glycerol 3-phosphate (18:1) | lipid particle | 2.3.1.15, 2.3.1.42 | C5DJK4_LACTC or C5DHV5_LACTC | -
1-acyl-sn-glycerol-3-phosphate acyltransferase (1-18:1, 2-18:1), lipid particle (arm) | oleoyl-CoA + 1-acyl-sn-glycerol 3-phosphate (18:1) => pmet_r_2343 | lipid particle | - | C5DFB6_LACTC or C5DJP9_LACTC | -
1-acyl-sn-glycerol-3-phosphate acyltransferase (1-18:1, 2-18:1), lipid particle (No1) | 0.0037037 prot_C5DFB6 [cytoplasm] + pmet_r_2343 [lipid particle] => CoA [lipid particle] + phosphatidate (1-18:1, 2-18:1) [lipid particle] | several | - | C5DFB6_LACTC | -
1-acyl-sn-glycerol-3-phosphate acyltransferase (1-18:1, 2-18:1), lipid particle (No2) | 0.00015579 prot_C5DJP9 [cytoplasm] + pmet_r_2343 [lipid particle] => CoA [lipid particle] + phosphatidate (1-18:1, 2-18:1) [lipid particle] | several | - | C5DJP9_LACTC | -
dihydroxyacetone phosphate acyltransferase (16:0), lipid particle | dihydroxyacetone phosphate + palmitoyl-CoA => CoA + acylglycerone phosphate (16:0) | lipid particle | 2.3.1.15, 2.3.1.42 | C5DJK4_LACTC or C5DHV5_LACTC | -
dihydroxyacetone phosphate acyltransferase (16:1), lipid particle | dihydroxyacetone phosphate + palmitoleoyl-CoA(4-) => CoA + acylglycerone phosphate (16:1) | lipid particle | 2.3.1.15, 2.3.1.42 | C5DJK4_LACTC or C5DHV5_LACTC | -
dihydroxyacetone phosphate acyltransferase (18:0), lipid particle | dihydroxyacetone phosphate + stearoyl-CoA => CoA + acylglycerone phosphate (18:0) | lipid particle | 2.3.1.15, 2.3.1.42 | C5DJK4_LACTC or C5DHV5_LACTC | -
dihydroxyacetone phosphate acyltransferase (18:1), lipid particle | dihydroxyacetone phosphate + oleoyl-CoA => CoA + acylglycerone phosphate (18:1) | lipid particle | 2.3.1.15, 2.3.1.42 | C5DJK4_LACTC or C5DHV5_LACTC | -
DGPP phosphatase (1-16:0, 2-16:1), vacuolar membrane | H2O + 1,2-diacylglycerol 3-diphosphate (1-16:0, 2-16:1) => phosphatidate (1-16:0, 2-16:1) + phosphate + H+ | vacuolar membrane | 3.1.3.4, 3.1.3.81 | C5DM72_LACTC | -
PA phosphatase (1-16:0, 2-16:1), vacuolar membrane | phosphatidate (1-16:0, 2-16:1) + H2O => phosphate + diglyceride (1-16:0, 2-16:1) | vacuolar membrane | 3.1.3.4, 3.1.3.81 | C5DM72_LACTC | -
DGPP phosphatase (1-16:1, 2-16:1), vacuolar membrane | H2O + 1,2-diacylglycerol 3-diphosphate (1-16:1, 2-16:1) => phosphate + phosphatidate (1-16:1, 2-16:1) + H+ | vacuolar membrane | 3.1.3.4, 3.1.3.81 | C5DM72_LACTC | -
PA phosphatase (1-16:1, 2-16:1), vacuolar membrane | H2O + phosphatidate (1-16:1, 2-16:1) => phosphate + diglyceride (1-16:1, 2-16:1) | vacuolar membrane | 3.1.3.4, 3.1.3.81 | C5DM72_LACTC | -
DGPP phosphatase (1-18:0, 2-16:1), vacuolar membrane | H2O + 1,2-diacylglycerol 3-diphosphate (1-18:0, 2-16:1) => phosphate + phosphatidate (1-18:0, 2-16:1) + H+ | vacuolar membrane | 3.1.3.4, 3.1.3.81 | C5DM72_LACTC | -
PA phosphatase (1-18:0, 2-16:1), vacuolar membrane | H2O + phosphatidate (1-18:0, 2-16:1) => phosphate + diglyceride (1-18:0, 2-16:1) | vacuolar membrane | 3.1.3.4, 3.1.3.81 | C5DM72_LACTC | -
DGPP phosphatase (1-18:1, 2-16:1), vacuolar membrane | H2O + 1,2-diacylglycerol 3-diphosphate (1-18:1, 2-16:1) => phosphate + phosphatidate (1-18:1, 2-16:1) + H+ | vacuolar membrane | 3.1.3.4, 3.1.3.81 | C5DM72_LACTC | -
PA phosphatase (1-18:1, 2-16:1), vacuolar membrane | H2O + phosphatidate (1-18:1, 2-16:1) => phosphate + diglyceride (1-18:1, 2-16:1) | vacuolar membrane | 3.1.3.4, 3.1.3.81 | C5DM72_LACTC | -
DGPP phosphatase (1-16:0, 2-18:1), vacuolar membrane | H2O + 1,2-diacylglycerol 3-diphosphate (1-16:0, 2-18:1) => phosphate + phosphatidate (1-16:0, 2-18:1) + H+ | vacuolar membrane | 3.1.3.4, 3.1.3.81 | C5DM72_LACTC | -
PA phosphatase (1-16:0, 2-18:1), vacuolar membrane | H2O + phosphatidate (1-16:0, 2-18:1) => phosphate + diglyceride (1-16:0, 2-18:1) | vacuolar membrane | 3.1.3.4, 3.1.3.81 | C5DM72_LACTC | -
DGPP phosphatase (1-16:1, 2-18:1), vacuolar membrane | H2O + 1,2-diacylglycerol 3-diphosphate (1-16:1, 2-18:1) => phosphate + phosphatidate (1-16:1, 2-18:1) + H+ | vacuolar membrane | 3.1.3.4, 3.1.3.81 | C5DM72_LACTC | -
PA phosphatase (1-16:1, 2-18:1), vacuolar membrane | H2O + phosphatidate (1-16:1, 2-18:1) => phosphate + diglyceride (1-16:1, 2-18:1) | vacuolar membrane | 3.1.3.4, 3.1.3.81 | C5DM72_LACTC | -
DGPP phosphatase (1-18:0, 2-18:1), vacuolar membrane | H2O + 1,2-diacylglycerol 3-diphosphate (1-18:0, 2-18:1) => phosphate + phosphatidate (1-18:0, 2-18:1) + H+ | vacuolar membrane | 3.1.3.4, 3.1.3.81 | C5DM72_LACTC | -
PA phosphatase (1-18:0, 2-18:1), vacuolar membrane | H2O + phosphatidate (1-18:0, 2-18:1) => phosphate + diglyceride (1-18:0, 2-18:1) | vacuolar membrane | 3.1.3.4, 3.1.3.81 | C5DM72_LACTC | -
DGPP phosphatase (1-18:1, 2-18:1), vacuolar membrane | H2O + 1,2-diacylglycerol 3-diphosphate (1-18:1, 2-18:1) => phosphate + phosphatidate (1-18:1, 2-18:1) + H+ | vacuolar membrane | 3.1.3.4, 3.1.3.81 | C5DM72_LACTC | -
PA phosphatase (1-18:1, 2-18:1), vacuolar membrane | H2O + phosphatidate (1-18:1, 2-18:1) => phosphate + diglyceride (1-18:1, 2-18:1) | vacuolar membrane | 3.1.3.4, 3.1.3.81 | C5DM72_LACTC | -
lysoPA phosphatase (16:0), vacuolar membrane | H2O + 1-acyl-sn-glycerol 3-phosphate (16:0) => phosphate + 1-monoglyceride (16:0) | vacuolar membrane | 3.1.3.4, 3.1.3.81 | C5DM72_LACTC | -
lysoPA phosphatase (16:1), vacuolar membrane | H2O + 1-acyl-sn-glycerol 3-phosphate (16:1) => phosphate + 1-monoglyceride (16:1) | vacuolar membrane | 3.1.3.4, 3.1.3.81 | C5DM72_LACTC | -
lysoPA phosphatase (18:0), vacuolar membrane | H2O + 1-acyl-sn-glycerol 3-phosphate (18:0) => phosphate + 1-monoglyceride (18:0) | vacuolar membrane | 3.1.3.4, 3.1.3.81 | C5DM72_LACTC | -
lysoPA phosphatase (18:1), vacuolar membrane | H2O + 1-acyl-sn-glycerol 3-phosphate (18:1) => phosphate + 1-monoglyceride (18:1) | vacuolar membrane | 3.1.3.4, 3.1.3.81 | C5DM72_LACTC | -
DAG lipase (1-16:0, 2-18:1), mitochondrion | H2O + diglyceride (1-16:0, 2-18:1) => H+ + 1-monoglyceride (16:0) + oleate | mitochondrion | 3.1.1.3 | C5DK95_LACTC | -
DAG lipase (1-16:1, 2-18:1), mitochondrion | H2O + diglyceride (1-16:1, 2-18:1) => H+ + oleate + 1-monoglyceride (16:1) | mitochondrion | 3.1.1.3 | C5DK95_LACTC | -
DAG lipase (1-18:0, 2-18:1), mitochondrion | H2O + diglyceride (1-18:0, 2-18:1) => H+ + oleate + 1-monoglyceride (18:0) | mitochondrion | 3.1.1.3 | C5DK95_LACTC | -
DAG lipase (1-18:1, 2-18:1), mitochondrion | H2O + diglyceride (1-18:1, 2-18:1) => H+ + oleate + 1-monoglyceride (18:1) | mitochondrion | 3.1.1.3 | C5DK95_LACTC | -
PC phospholipase A2 (1-16:0, 2-16:1), lipid particle (No1) | H2O [lipid particle] + phosphatidylcholine (1-16:0, 2-16:1) [lipid particle] + 0.00015579 prot_C5DJP9 [cytoplasm] => H+ [lipid particle] + palmitoleate [lipid particle] + 1-acylglycerophosphocholine (16:0) [lipid particle] | several | - | C5DJP9_LACTC | -
PC phospholipase A2 (1-16:1, 2-16:1), lipid particle (No1) | H2O [lipid particle] + phosphatidylcholine (1-16:1, 2-16:1) [lipid particle] + 0.00015579 prot_C5DJP9 [cytoplasm] => H+ [lipid particle] + palmitoleate [lipid particle] + 1-acylglycerophosphocholine (16:1) [lipid particle] | several | - | C5DJP9_LACTC | -
PC phospholipase A2 (1-18:0, 2-16:1), lipid particle (No1) | H2O [lipid particle] + phosphatidylcholine (1-18:0, 2-16:1) [lipid particle] + 0.00015579 prot_C5DJP9 [cytoplasm] => H+ [lipid particle] + palmitoleate [lipid particle] + 1-acylglycerophosphocholine (18:0) [lipid particle] | several | - | C5DJP9_LACTC | -
PC phospholipase A2 (1-18:1, 2-16:1), lipid particle (No1) | H2O [lipid particle] + phosphatidylcholine (1-18:1, 2-16:1) [lipid particle] + 0.00015579 prot_C5DJP9 [cytoplasm] => H+ [lipid particle] + palmitoleate [lipid particle] + 1-acylglycerophosphocholine (18:1) [lipid particle] | several | - | C5DJP9_LACTC | -
PC phospholipase A2 (1-16:0, 2-18:1), lipid particle (No1) | H2O [lipid particle] + phosphatidylcholine (1-16:0, 2-18:1) [lipid particle] + 0.00015579 prot_C5DJP9 [cytoplasm] => H+ [lipid particle] + oleate [lipid particle] + 1-acylglycerophosphocholine (16:0) [lipid particle] | several | - | C5DJP9_LACTC | -
PC phospholipase A2 (1-16:1, 2-18:1), lipid particle (No1) | H2O [lipid particle] + phosphatidylcholine (1-16:1, 2-18:1) [lipid particle] + 0.00015579 prot_C5DJP9 [cytoplasm] => H+ [lipid particle] + oleate [lipid particle] + 1-acylglycerophosphocholine (16:1) [lipid particle] | several | - | C5DJP9_LACTC | -
PC phospholipase A2 (1-18:0, 2-18:1), lipid particle (No1) | H2O [lipid particle] + phosphatidylcholine (1-18:0, 2-18:1) [lipid particle] + 0.00015579 prot_C5DJP9 [cytoplasm] => H+ [lipid particle] + oleate [lipid particle] + 1-acylglycerophosphocholine (18:0) [lipid particle] | several | - | C5DJP9_LACTC | -
PC phospholipase A2 (1-18:1, 2-18:1), lipid particle (No1) | H2O [lipid particle] + phosphatidylcholine (1-18:1, 2-18:1) [lipid particle] + 0.00015579 prot_C5DJP9 [cytoplasm] => H+ [lipid particle] + oleate [lipid particle] + 1-acylglycerophosphocholine (18:1) [lipid particle] | several | - | C5DJP9_LACTC | -
PE phospholipase A2 (1-16:0, 2-16:1), lipid particle (No1) | H2O [lipid particle] + phosphatidylethanolamine (1-16:0, 2-16:1) [lipid particle] + 0.00015579 prot_C5DJP9 [cytoplasm] => H+ [lipid particle] + palmitoleate [lipid particle] + 1-acylglycerophosphoethanolamine (16:0) [lipid particle] | several | - | C5DJP9_LACTC | -
lysoPE (1-16:0) oleoyl-CoA acyltransferase, lipid particle | oleoyl-CoA + 1-acylglycerophosphoethanolamine (16:0) => CoA + phosphatidylethanolamine (1-16:0, 2-18:1) | lipid particle | 3.1.1.3 | C5DDA2_LACTC | -
PE phospholipase A2 (1-16:0, 2-18:1), lipid particle (No1) | H2O [lipid particle] + phosphatidylethanolamine (1-16:0, 2-18:1) [lipid particle] + 0.00015579 prot_C5DJP9 [cytoplasm] => H+ [lipid particle] + oleate [lipid particle] + 1-acylglycerophosphoethanolamine (16:0) [lipid particle] | several | - | C5DJP9_LACTC | -
PE phospholipase A2 (1-16:1, 2-16:1), lipid particle (No1) | H2O [lipid particle] + phosphatidylethanolamine (1-16:1, 2-16:1) [lipid particle] + 0.00015579 prot_C5DJP9 [cytoplasm] => H+ [lipid particle] + palmitoleate [lipid particle] + 1-acylglycerophosphoethanolamine (16:1) [lipid particle] | several | - | C5DJP9_LACTC | -
lysoPE (1-16:1) oleoyl-CoA acyltransferase, lipid particle | oleoyl-CoA + 1-acylglycerophosphoethanolamine (16:1) => CoA + phosphatidylethanolamine (1-16:1, 2-18:1) | lipid particle | 3.1.1.3 | C5DDA2_LACTC | -
PE phospholipase A2 (1-16:1, 2-18:1), lipid particle (No1) | H2O [lipid particle] + phosphatidylethanolamine (1-16:1, 2-18:1) [lipid particle] + 0.00015579 prot_C5DJP9 [cytoplasm] => H+ [lipid particle] + oleate [lipid particle] + 1-acylglycerophosphoethanolamine (16:1) [lipid particle] | several | - | C5DJP9_LACTC | -
PE phospholipase A2 (1-18:0, 2-16:1), lipid particle (No1) | H2O [lipid particle] + phosphatidylethanolamine (1-18:0, 2-16:1) [lipid particle] + 0.00015579 prot_C5DJP9 [cytoplasm] => H+ [lipid particle] + palmitoleate [lipid particle] + 1-acylglycerophosphoethanolamine (18:0) [lipid particle] | several | - | C5DJP9_LACTC | -
lysoPE (1-18:0) oleoyl-CoA acyltransferase, lipid particle | oleoyl-CoA + 1-acylglycerophosphoethanolamine (18:0) => CoA + phosphatidylethanolamine (1-18:0, 2-18:1) | lipid particle | 3.1.1.3 | C5DDA2_LACTC | -
PE phospholipase A2 (1-18:0, 2-18:1), lipid particle (No1) | H2O [lipid particle] + phosphatidylethanolamine (1-18:0, 2-18:1) [lipid particle] + 0.00015579 prot_C5DJP9 [cytoplasm] => H+ [lipid particle] + oleate [lipid particle] + 1-acylglycerophosphoethanolamine (18:0) [lipid particle] | several | - | C5DJP9_LACTC | -
PE phospholipase A2 (1-18:1, 2-16:1), lipid particle (No1) | H2O [lipid particle] + phosphatidylethanolamine (1-18:1, 2-16:1) [lipid particle] + 0.00015579 prot_C5DJP9 [cytoplasm] => H+ [lipid particle] + palmitoleate [lipid particle] + 1-acylglycerophosphoethanolamine (18:1) [lipid particle] | several | - | C5DJP9_LACTC | -
lysoPE (1-18:1) oleoyl-CoA acyltransferase, lipid particle | oleoyl-CoA + 1-acylglycerophosphoethanolamine (18:1) => CoA + phosphatidylethanolamine (1-18:1, 2-18:1) | lipid particle | 3.1.1.3 | C5DDA2_LACTC | -
PE phospholipase A2 (1-18:1, 2-18:1), lipid particle (No1) | H2O [lipid particle] + phosphatidylethanolamine (1-18:1, 2-18:1) [lipid particle] + 0.00015579 prot_C5DJP9 [cytoplasm] => H+ [lipid particle] + oleate [lipid particle] + 1-acylglycerophosphoethanolamine (18:1) [lipid particle] | several | - | C5DJP9_LACTC | -
glycerol kinase | ATP + glycerol => ADP + glycerol 3-phosphate + H+ | cytoplasm | 2.7.1.30 | C5DHM9_LACTC | -
glycerol-3-phosphatase | glycerol 3-phosphate + H2O => glycerol + phosphate | cytoplasm | 3.1.3.21 | C5DBP8_LACTC | -
diacylglycerol acyltransferase (1-16:0, 2-16:1, 3-16:0), lipid particle | palmitoyl-CoA + diglyceride (1-16:0, 2-16:1) => CoA + triglyceride (1-16:0, 2-16:1, 3-16:0) | lipid particle | 2.3.1.20, 2.3.1.22 | C5DF03_LACTC | -
TAG lipase (1-16:0, 2-16:1, 3-16:0), lipid particle (arm) | triglyceride (1-16:0, 2-16:1, 3-16:0) + H2O => pmet_r_3264 | lipid particle | - | C5DIF8_LACTC or C5DJP9_LACTC or C5DDA2_LACTC or C5DBZ6_LACTC | -
TAG lipase (1-16:0, 2-16:1, 3-16:0), lipid particle (No1) | pmet_r_3264 [lipid particle] + 0.00015579 prot_C5DIF8 [cytoplasm] => H+ [lipid particle] + palmitate [lipid particle] + diglyceride (1-16:0, 2-16:1) [lipid particle] | several | - | C5DIF8_LACTC | -
diacylglycerol acyltransferase (1-16:0, 2-16:1, 3-16:1), lipid particle | palmitoleoyl-CoA(4-) + diglyceride (1-16:0, 2-16:1) => CoA + triglyceride (1-16:0, 2-16:1, 3-16:1) | lipid particle | 2.3.1.20, 2.3.1.22 | C5DF03_LACTC | -
TAG lipase (1-16:0, 2-16:1, 3-16:1), lipid particle (arm) | triglyceride (1-16:0, 2-16:1, 3-16:1) + H2O => pmet_r_3265 | lipid particle | - | C5DIF8_LACTC or C5DJP9_LACTC or C5DDA2_LACTC | -
TAG lipase (1-16:0, 2-16:1, 3-16:1), lipid particle (No1) | 0.00015579 prot_C5DIF8 [cytoplasm] + pmet_r_3265 [lipid particle] => H+ [lipid particle] + palmitoleate [lipid particle] + diglyceride (1-16:0, 2-16:1) [lipid particle] | several | - | C5DIF8_LACTC | -
diacylglycerol acyltransferase (1-16:0, 2-16:1, 3-18:0), lipid particle | stearoyl-CoA + diglyceride (1-16:0, 2-16:1) => CoA + triglyceride (1-16:0, 2-16:1, 3-18:0) | lipid particle | 2.3.1.20, 2.3.1.22 | C5DF03_LACTC | -
TAG lipase (1-16:0, 2-16:1, 3-18:0), lipid particle (arm) | triglyceride (1-16:0, 2-16:1, 3-18:0) + H2O => pmet_r_3266 | lipid particle | - | C5DIF8_LACTC or C5DJP9_LACTC or C5DDA2_LACTC | -
TAG lipase (1-16:0, 2-16:1, 3-18:0), lipid particle (No1) | 0.00015579 prot_C5DIF8 [cytoplasm] + pmet_r_3266 [lipid particle] => H+ [lipid particle] + stearate [lipid particle] + diglyceride (1-16:0, 2-16:1) [lipid particle] | several | - | C5DIF8_LACTC | -
diacylglycerol acyltransferase (1-16:0, 2-16:1, 3-18:1), lipid particle | oleoyl-CoA + diglyceride (1-16:0, 2-16:1) => CoA + triglyceride (1-16:0, 2-16:1, 3-18:1) | lipid particle | 2.3.1.20, 2.3.1.22 | C5DF03_LACTC | -
TAG lipase (1-16:0, 2-16:1, 3-18:1), lipid particle (arm) | triglyceride (1-16:0, 2-16:1, 3-18:1) + H2O => pmet_r_3267 | lipid particle | - | C5DIF8_LACTC or C5DJP9_LACTC or C5DDA2_LACTC | -
TAG lipase (1-16:0, 2-16:1, 3-18:1), lipid particle (No1) | 0.00015579 prot_C5DIF8 [cytoplasm] + pmet_r_3267 [lipid particle] => H+ [lipid particle] + oleate [lipid particle] + diglyceride (1-16:0, 2-16:1) [lipid particle] | several | - | C5DIF8_LACTC | -
DAG lipase (1-16:0, 2-16:1), lipid particle | diglyceride (1-16:0, 2-16:1) + H2O => H+ + palmitoleate + 1-monoglyceride (16:0) | lipid particle | 3.1.1.3 | C5DDA2_LACTC | -
MAG lipase (1-16:0), lipid particle | H2O + 1-monoglyceride (16:0) => H+ + palmitate + glycerol | lipid particle | 3.1.1.23 | C5DGJ2_LACTC | -
TAG lipase (1-16:0, 2-16:1, 3-18:1), lipid particle (No2) | 0.00015579 prot_C5DJP9 [cytoplasm] + pmet_r_3267 [lipid particle] => H+ [lipid particle] + oleate [lipid particle] + diglyceride (1-16:0, 2-16:1) [lipid particle] | several | - | C5DJP9_LACTC | -
TAG lipase (1-16:0, 2-16:1, 3-18:1), lipid particle (No3) | 0.00015579 prot_C5DDA2 [cytoplasm] + pmet_r_3267 [lipid particle] => H+ [lipid particle] + oleate [lipid particle] + diglyceride (1-16:0, 2-16:1) [lipid particle] | several | - | C5DDA2_LACTC | -
TAG lipase (1-16:0, 2-16:1, 3-18:0), lipid particle (No2) | 0.00015579 prot_C5DJP9 [cytoplasm] + pmet_r_3266 [lipid particle] => H+ [lipid particle] + stearate [lipid particle] + diglyceride (1-16:0, 2-16:1) [lipid particle] | several | - | C5DJP9_LACTC | -
TAG lipase (1-16:0, 2-16:1, 3-18:0), lipid particle (No3) | 0.00015579 prot_C5DDA2 [cytoplasm] + pmet_r_3266 [lipid particle] => H+ [lipid particle] + stearate [lipid particle] + diglyceride (1-16:0, 2-16:1) [lipid particle] | several | - | C5DDA2_LACTC | -
TAG lipase (1-16:0, 2-16:1, 3-16:1), lipid particle (No2) | 0.00015579 prot_C5DJP9 [cytoplasm] + pmet_r_3265 [lipid particle] => H+ [lipid particle] + palmitoleate [lipid particle] + diglyceride (1-16:0, 2-16:1) [lipid particle] | several | - | C5DJP9_LACTC | -
TAG lipase (1-16:0, 2-16:1, 3-16:1), lipid particle (No3) | 0.00015579 prot_C5DDA2 [cytoplasm] + pmet_r_3265 [lipid particle] => H+ [lipid particle] + palmitoleate [lipid particle] + diglyceride (1-16:0, 2-16:1) [lipid particle] | several | - | C5DDA2_LACTC | -
TAG lipase (1-16:0, 2-16:1, 3-16:0), lipid particle (No2) | 0.00015579 prot_C5DJP9 [cytoplasm] + pmet_r_3264 [lipid particle] => H+ [lipid particle] + palmitate [lipid particle] + diglyceride (1-16:0, 2-16:1) [lipid particle] | several | - | C5DJP9_LACTC | -
TAG lipase (1-16:0, 2-16:1, 3-16:0), lipid particle (No3) | pmet_r_3264 [lipid particle] + 0.00015579 prot_C5DDA2 [cytoplasm] => H+ [lipid particle] + palmitate [lipid particle] + diglyceride (1-16:0, 2-16:1) [lipid particle] | several | - | C5DDA2_LACTC | -
TAG lipase (1-16:0, 2-16:1, 3-16:0), lipid particle (No4) | pmet_r_3264 [lipid particle] + 0.00015579 prot_C5DBZ6 [cytoplasm] => H+ [lipid particle] + palmitate [lipid particle] + diglyceride (1-16:0, 2-16:1) [lipid particle] | several | - | C5DBZ6_LACTC | -
diacylglycerol acyltransferase (1-16:0, 2-18:1, 3-16:0), lipid particle | palmitoyl-CoA + diglyceride (1-16:0, 2-18:1) => CoA + triglyceride (1-16:0, 2-18:1, 3-16:0) | lipid particle | 2.3.1.20, 2.3.1.22 | C5DF03_LACTC | -
TAG lipase (1-16:0, 2-18:1, 3-16:0), lipid particle (arm) | triglyceride (1-16:0, 2-18:1, 3-16:0) + H2O => pmet_r_3280 | lipid particle | - | C5DIF8_LACTC or C5DJP9_LACTC or C5DDA2_LACTC | -
TAG lipase (1-16:0, 2-18:1, 3-16:0), lipid particle (No1) | 0.00015579 prot_C5DIF8 [cytoplasm] + pmet_r_3280 [lipid particle] => H+ [lipid particle] + palmitate [lipid particle] + diglyceride (1-16:0, 2-18:1) [lipid particle] | several | - | C5DIF8_LACTC | -
diacylglycerol acyltransferase (1-16:0, 2-18:1, 3-16:1), lipid particle | palmitoleoyl-CoA(4-) + diglyceride (1-16:0, 2-18:1) => CoA + triglyceride (1-16:0, 2-18:1, 3-16:1) | lipid particle | 2.3.1.20, 2.3.1.22 | C5DF03_LACTC | -
TAG lipase (1-16:0, 2-18:1, 3-16:1), lipid particle (arm) | triglyceride (1-16:0, 2-18:1, 3-16:1) + H2O => pmet_r_3281 | lipid particle | - | C5DIF8_LACTC or C5DJP9_LACTC or C5DDA2_LACTC | -
TAG lipase (1-16:0, 2-18:1, 3-16:1), lipid particle (No1) | 0.00015579 prot_C5DIF8 [cytoplasm] + pmet_r_3281 [lipid particle] => H+ [lipid particle] + palmitoleate [lipid particle] + diglyceride (1-16:0, 2-18:1) [lipid particle] | several | - | C5DIF8_LACTC | -
diacylglycerol acyltransferase (1-16:0, 2-18:1, 3-18:0), lipid particle | stearoyl-CoA + diglyceride (1-16:0, 2-18:1) => CoA + triglyceride (1-16:0, 2-18:1, 3-18:0) | lipid particle | 2.3.1.20, 2.3.1.22 | C5DF03_LACTC | -
TAG lipase (1-16:0, 2-18:1, 3-18:0), lipid particle (arm) | triglyceride (1-16:0, 2-18:1, 3-18:0) + H2O => pmet_r_3282 | lipid particle | - | C5DIF8_LACTC or C5DJP9_LACTC or C5DDA2_LACTC | -
TAG lipase (1-16:0, 2-18:1, 3-18:0), lipid particle (No1) | 0.00015579 prot_C5DIF8 [cytoplasm] + pmet_r_3282 [lipid particle] => H+ [lipid particle] + stearate [lipid particle] + diglyceride (1-16:0, 2-18:1) [lipid particle] | several | - | C5DIF8_LACTC | -
diacylglycerol acyltransferase (1-16:0, 2-18:1, 3-18:1), lipid particle | oleoyl-CoA + diglyceride (1-16:0, 2-18:1) => CoA + triglyceride (1-16:0, 2-18:1, 3-18:1) | lipid particle | 2.3.1.20, 2.3.1.22 | C5DF03_LACTC | -
TAG lipase (1-16:0, 2-18:1, 3-18:1), lipid particle (arm) | triglyceride (1-16:0, 2-18:1, 3-18:1) + H2O => pmet_r_3283 | lipid particle | - | C5DIF8_LACTC or C5DJP9_LACTC or C5DDA2_LACTC | -
TAG lipase (1-16:0, 2-18:1, 3-18:1), lipid particle (No1) | 0.00015579 prot_C5DIF8 [cytoplasm] + pmet_r_3283 [lipid particle] => H+ [lipid particle] + oleate [lipid particle] + diglyceride (1-16:0, 2-18:1) [lipid particle] | several | - | C5DIF8_LACTC | -
DAG lipase (1-16:0, 2-18:1), lipid particle | diglyceride (1-16:0, 2-18:1) + H2O => H+ + oleate + 1-monoglyceride (16:0) | lipid particle | 3.1.1.3 | C5DDA2_LACTC | -
TAG lipase (1-16:0, 2-18:1, 3-18:1), lipid particle (No2) | 0.00015579 prot_C5DJP9 [cytoplasm] + pmet_r_3283 [lipid particle] => H+ [lipid particle] + oleate [lipid particle] + diglyceride (1-16:0, 2-18:1) [lipid particle] | several | - | C5DJP9_LACTC | -
TAG lipase (1-16:0, 2-18:1, 3-18:1), lipid particle (No3) | 0.00015579 prot_C5DDA2 [cytoplasm] + pmet_r_3283 [lipid particle] => H+ [lipid particle] + oleate [lipid particle] + diglyceride (1-16:0, 2-18:1) [lipid particle] | several | - | C5DDA2_LACTC | -
TAG lipase (1-16:0, 2-18:1, 3-18:0), lipid particle (No2) | 0.00015579 prot_C5DJP9 [cytoplasm] + pmet_r_3282 [lipid particle] => H+ [lipid particle] + stearate [lipid particle] + diglyceride (1-16:0, 2-18:1) [lipid particle] | several | - | C5DJP9_LACTC | -
TAG lipase (1-16:0, 2-18:1, 3-18:0), lipid particle (No3) | 0.00015579 prot_C5DDA2 [cytoplasm] + pmet_r_3282 [lipid particle] => H+ [lipid particle] + stearate [lipid particle] + diglyceride (1-16:0, 2-18:1) [lipid particle] | several | - | C5DDA2_LACTC | -
TAG lipase (1-16:0, 2-18:1, 3-16:1), lipid particle (No2) | 0.00015579 prot_C5DJP9 [cytoplasm] + pmet_r_3281 [lipid particle] => H+ [lipid particle] + palmitoleate [lipid particle] + diglyceride (1-16:0, 2-18:1) [lipid particle] | several | - | C5DJP9_LACTC | -
TAG lipase (1-16:0, 2-18:1, 3-16:1), lipid particle (No3) | 0.00015579 prot_C5DDA2 [cytoplasm] + pmet_r_3281 [lipid particle] => H+ [lipid particle] + palmitoleate [lipid particle] + diglyceride (1-16:0, 2-18:1) [lipid particle] | several | - | C5DDA2_LACTC | -
TAG lipase (1-16:0, 2-18:1, 3-16:0), lipid particle (No2) | 0.00015579 prot_C5DJP9 [cytoplasm] + pmet_r_3280 [lipid particle] => H+ [lipid particle] + palmitate [lipid particle] + diglyceride (1-16:0, 2-18:1) [lipid particle] | several | - | C5DJP9_LACTC | -
TAG lipase (1-16:0, 2-18:1, 3-16:0), lipid particle (No3) | 0.00015579 prot_C5DDA2 [cytoplasm] + pmet_r_3280 [lipid particle] => H+ [lipid particle] + palmitate [lipid particle] + diglyceride (1-16:0, 2-18:1) [lipid particle] | several | - | C5DDA2_LACTC | -